# Insect hormone biosynthesis - Ornithorhynchus anatinus (platypus)
KEGG pathway oaa00981
Organism: Ornithorhynchus anatinus (platypus) (Eukaryotes > Animals > Mammals > Monotremata)
Derived from the reference map by orthology, which does not show that the pathway is active here.
Class: Metabolism > Metabolism of terpenoids and polyketides

## Reactions
* 2-trans,6-trans-Farnesal => Farnesoic acid. 2-trans,6-trans-Farnesal + NAD+ + H2O <=> Farnesoic acid + NADH + H+ (R08146, EC 1.2.1.3). Catalysed by aldehyde dehydrogenase (NAD+): ALDH2 (100074904), ALDH3A2 (100076898), ALDH1B1 (100090227), ALDH16A1 (100090493).
